Histidine metabolism - Megasphaera elsdenii
KEGG pathway med00340
Organism: Megasphaera elsdenii (Prokaryotes > Bacteria > other Bacillota > Megasphaera)
The steps and any description are KEGG's general ones. This genome's genes are matched to them by orthology.
Class: Metabolism > Amino acid metabolism

## Histidine biosynthesis, PRPP => histidine (module M00026, partly present)
1) 5-Phospho-alpha-D-ribose 1-diphosphate <=> 1-(5-Phospho-D-ribosyl)-ATP. 1-(5-Phospho-D-ribosyl)-ATP + Diphosphate <=> ATP + 5-Phospho-alpha-D-ribose 1-diphosphate (R01071, EC 2.4.2.17). Catalysed by ATP phosphoribosyltransferase: MELS_0233; ATP phosphoribosyltransferase regulatory subunit: MELS_0234.
2) 1-(5-Phospho-D-ribosyl)-ATP => Phosphoribosyl-AMP. 1-(5-Phospho-D-ribosyl)-ATP + H2O <=> Phosphoribosyl-AMP + Diphosphate (R04035, EC 3.6.1.31). Catalysed by phosphoribosyl-AMP cyclohydrolase / phosphoribosyl-ATP pyrophosphohydrolase: MELS_0226.
3) Phosphoribosyl-AMP => 5-(5-Phospho-D-ribosylaminoformimino)-1-(5-phosphoribosyl)-imidazole-4-carboxamide. Phosphoribosyl-AMP + H2O <=> 5-(5-Phospho-D-ribosylaminoformimino)-1-(5-phosphoribosyl)-imidazole-4-carboxamide (R04037, EC 3.5.4.19). Catalysed by phosphoribosyl-AMP cyclohydrolase / phosphoribosyl-ATP pyrophosphohydrolase: MELS_0226.
4) 5-(5-Phospho-D-ribosylaminoformimino)-1-(5-phosphoribosyl)-imidazole-4-carboxamide <=> N-(5'-Phospho-D-1'-ribulosylformimino)-5-amino-1-(5''-phospho-D-ribosyl)-4-imidazolecarboxamide (R04640, EC 5.3.1.16). Catalysed by phosphoribosylformimino-5-aminoimidazole carboxamide ribotide isomerase: MELS_0228.
5) N-(5'-Phospho-D-1'-ribulosylformimino)-5-amino-1-(5''-phospho-D-ribosyl)-4-imidazolecarboxamide => D-erythro-1-(Imidazol-4-yl)glycerol 3-phosphate. N-(5'-Phospho-D-1'-ribulosylformimino)-5-amino-1-(5''-phospho-D-ribosyl)-4-imidazolecarboxamide + L-Glutamine <=> D-erythro-1-(Imidazol-4-yl)glycerol 3-phosphate + 1-(5'-Phosphoribosyl)-5-amino-4-imidazolecarboxamide + L-Glutamate (R04558, EC 4.3.2.10). Catalysed by imidazole glycerol-phosphate synthase subunit HisF: MELS_0227; imidazole glycerol-phosphate synthase subunit HisH: MELS_0229.
6) D-erythro-1-(Imidazol-4-yl)glycerol 3-phosphate => 3-(Imidazol-4-yl)-2-oxopropyl phosphate. D-erythro-1-(Imidazol-4-yl)glycerol 3-phosphate <=> 3-(Imidazol-4-yl)-2-oxopropyl phosphate + H2O (R03457, EC 4.2.1.19). Catalysed by imidazoleglycerol-phosphate dehydratase: MELS_0230.
7) 3-(Imidazol-4-yl)-2-oxopropyl phosphate <=> L-Histidinol phosphate. L-Histidinol phosphate + 2-Oxoglutarate <=> 3-(Imidazol-4-yl)-2-oxopropyl phosphate + L-Glutamate (R03243, EC 2.6.1.9). Catalysed by histidinol-phosphate aminotransferase: MELS_0231.
8) L-Histidinol phosphate => L-Histidinol. Reaction R03013. No gene is listed for this step.
9) L-Histidinol => L-Histidinal. L-Histidinol + NAD+ <=> L-Histidinal + NADH + H+ (R03012, EC 1.1.1.23). Catalysed by histidinol dehydrogenase: MELS_0232.
10) L-Histidinal => L-Histidine. L-Histidinal + H2O + NAD+ <=> L-Histidine + NADH + H+ (R01163, EC 1.1.1.23). Catalysed by histidinol dehydrogenase: MELS_0232.

## Further reactions
  Imidazole-4-acetaldehyde => Imidazole-4-acetate. Imidazole-4-acetaldehyde + NAD+ + H2O <=> Imidazole-4-acetate + NADH + H+ (R04065, EC 1.2.1.3). Catalysed by aldehyde dehydrogenase (NAD+): MELS_1156, MELS_2160.
